Dual specificity mitogen-activated protein kinase kinase 4 + Phosphate (Dual specificity mitogen-activated protein kinase kinase 7, Map2k7, UniProt Q4KSH7)

Organism: Rattus norvegicus
Cofactors: Phosphate
EC: 2.7.12.2

Function
Dual specificity protein kinase which acts as an essential component of the MAP kinase signal transduction pathway. Essential component of the stress-activated protein kinase/c-Jun N-terminal kinase (SAP/JNK) signaling pathway. With MAP2K4/MKK4, is the one of the only known kinase to directly activate the stress-activated protein kinase/c-Jun N-terminal kinases MAPK8/JNK1, MAPK9/JNK2 and MAPK10/JNK3. MAP2K4/MKK4 and MAP2K7/MKK7 both activate the JNKs by phosphorylation, but they differ in their preference for the phosphorylation site in the Thr-Pro-Tyr motif. MAP2K4/MKK4 shows preference for phosphorylation of the Tyr residue and MAP2K7/MKK7 for the Thr residue. The monophosphorylation of JNKs on the Thr residue is sufficient to increase JNK activity indicating that MAP2K7/MKK7 is important to trigger JNK activity, while the additional phosphorylation of the Tyr residue by MAP2K4/MKK4 ensures optimal JNK activation. Has a specific role in JNK signal transduction pathway activated by proinflammatory cytokines. The MKK/JNK signaling pathway is also involved in mitochondrial death signaling pathway, including the release cytochrome c, leading to apoptosis.

Regulation
Mitogen-activated protein kinase kinase kinase 1 activates (+) Dual specificity mitogen-activated protein kinase kinase 4 + Phosphate
Dual specificity mitogen-activated protein kinase kinase 4 + Phosphate activates (+) Mitogen-activated protein kinase 8
Mitogen-activated protein kinase kinase kinase 1 with phosphate activates (+) Dual specificity mitogen-activated protein kinase kinase 4 + Phosphate
Death domain-associated protein 6 activates (+) Dual specificity mitogen-activated protein kinase kinase 4 + Phosphate
Mitogen-activated protein kinase kinase kinase 7 activates (+) Dual specificity mitogen-activated protein kinase kinase 4 + Phosphate
Dual specificity mitogen-activated protein kinase kinase 4 + Phosphate activates (+) Mitogen-activated protein kinase 8 with Phosphate